L-proline biosynthesis in Panaeolus cyanescens

Class: Amino-acid biosynthesis. Proteins placed by automatic annotation (unreviewed entries).

Sub-pathway: L-glutamate 5-semialdehyde from L-glutamate
Step 2 of 2: glutamate-5-semialdehyde dehydrogenase (EC 1.2.1.41). Genes: CVT24_006287 (A0A409VAM4)
  L-glutamate 5-semialdehyde + phosphate + NADP(+) = L-glutamyl 5-phosphate + NADPH + H(+) [RHEA:19541]

Sub-pathway: L-glutamate 5-semialdehyde from L-ornithine
Step 1 of 1: ornithine aminotransferase (EC 2.6.1.13). Genes: CVT24_010196 (A0A409YPY0)
  a 2-oxocarboxylate + L-ornithine = L-glutamate 5-semialdehyde + an L-alpha-amino acid [RHEA:13877]
